Purine nucleoside salvage in Thiospirillum jenense

Class: Purine metabolism. Proteins placed by automatic annotation (unreviewed entries).

Member: S-methyl-5'-thioinosine phosphorylase (EC 2.4.2.44). Genes: HUK38_02130 (A0A839HCN3)
  S-methyl-5'-thioinosine + phosphate = 5-(methylsulfanyl)-alpha-D-ribose 1-phosphate + hypoxanthine [RHEA:30643]
